Phosphatidylcholine biosynthesis in Nicator chloris

Class: Phospholipid metabolism. Proteins placed by automatic annotation (unreviewed entries).

Sub-pathway: phosphatidylcholine from phosphocholine
Step 1 of 2: choline-phosphate cytidylyltransferase (EC 2.7.7.15). Genes: Pcyt1b (NICCHL_R10830, A0A852HVL5), Pcyt1a (NICCHL_R03110, A0A852I127)
  phosphocholine + CTP + H(+) = CDP-choline + diphosphate [RHEA:18997]

Not placed at a step:
Other members. Genes: Pemt (NICCHL_R06304, A0A852HXU4)
